Pathway: Folate transport and metabolism - Terrisporobacter petrolearius
KEGG pathway tpet04981
Organism: Terrisporobacter petrolearius (Prokaryotes > Bacteria > Clostridia > Terrisporobacter)
Projected from a reference pathway through KEGG orthologs, so not all of it need apply to this organism.
Class: Organismal Systems > Digestive system

[Genes]
metH (TPHSE_39670): 5-methyltetrahydrofolate--homocysteine methyltransferase [K00548; EC 2.1.1.13]
glyA_1 (TPHSE_05690): glycine hydroxymethyltransferase [K00600; EC 2.1.2.1]
glyA_2 (TPHSE_31130): glycine hydroxymethyltransferase [K00600; EC 2.1.2.1]
